# Protein modification > phosphorylation > protein aspartate phosphatase superfamily > phosphatase (EYA)

Organism: Saccharum spontaneum
Source: MapMan bin assignment (PLAZA 5.0)

Genes assigned to this bin (4):
Sspon.07G0014210-4D Sspon.07G0014210-1A Sspon.07G0014210-3C Sspon.07G0014210-2B

Identifier: 18.4.26.2
Parent bin: Protein modification > phosphorylation > protein aspartate phosphatase superfamily
